Lactobacillus kisonensis DSM 19906 = JCM 15041 (Tjmoutinho/Lactobacillus): Atrazine degradation
Organism: Lentilactobacillus kisonensis DSM 19906 = JCM 15041
4 reactions and 2 genes.
The model file names no subsystems; reactions are grouped by the subsystem or pathway that their identifiers have in BiGG, VMH, KEGG or MetaCyc, so a group may be only a fragment of its pathway.

- H2O + H+ + Cyromazine <-> NH3 + N-Cyclopropylammeline in the cytosol. rxn04779 (EC 3.5.4.-), encoded by 1423766_._4_._peg_._718.
- H2O + H+ + N-Cyclopropylammeline <-> NH3 + N-Cyclopropylammelide in the cytosol. rxn04780 (EC 3.5.4.-), encoded by 1423766_._4_._peg_._718.
- H2O + H+ + N-Cyclopropylammelide <-> Cyanuric acid + Cyclopropylamine in the cytosol. rxn04781 (EC 3.5.4.-), encoded by 1423766_._4_._peg_._718.
- H2O + Biuret <-> NH3 + Allophanate in the cytosol. biuret amidohydrolase (EC 3.5.1.84), encoded by 1423766_._4_._peg_._732.

Genes: 1423766_._4_._peg_._718, 1423766_._4_._peg_._732